# Amino acid metabolism > biosynthesis > glutamate family > histidine > ribose-phosphate diphosphokinase

Organism: Vaccinium macrocarpon
Source: MapMan bin assignment (PLAZA 5.0)

Genes assigned to this bin (2):
- vmacro01129
- vmacro12463

Identifier: 4.1.1.2.1
Parent bin: Amino acid metabolism > biosynthesis > glutamate family > histidine
